# Biosynthesis of various plant secondary metabolites - Chloroflexus aurantiacus
KEGG pathway cau00999
Organism: Chloroflexus aurantiacus (Prokaryotes > Bacteria > Chloroflexota > Chloroflexus)
The steps and any description are KEGG's general ones. This genome's genes are matched to them by orthology.
Class: Metabolism > Biosynthesis of other secondary metabolites

Reactions
  L-Methionine => S-Adenosyl-L-methionine. Orthophosphate + Diphosphate + S-Adenosyl-L-methionine <=> ATP + L-Methionine + H2O (R00177, EC 2.5.1.6). Catalysed by S-adenosylmethionine synthetase: Caur_3020.
  cis-beta-D-Glucosyl-2-hydroxycinnamate => cis-2-Hydroxycinnamate. cis-beta-D-Glucosyl-2-hydroxycinnamate + H2O <=> cis-2-Hydroxycinnamate + D-Glucose (R04998, EC 3.2.1.21). Catalysed by beta-glucosidase: Caur_0379, Caur_1073, Caur_1075, Caur_3869; beta-glucosidase: Caur_0360, Caur_1548.
